L-phenylalanine degradation in Mucor plumbeus

Class: Amino-acid degradation. Proteins placed by automatic annotation (unreviewed entries).

Sub-pathway: acetoacetate and fumarate from L-phenylalanine
Step 6 of 6: fumarylacetoacetase (EC 3.7.1.2). Genes: INT46_010739 (A0A8H7QBN9)
  4-fumarylacetoacetate + H2O = acetoacetate + fumarate + H(+) [RHEA:10244]

Not placed at a step:
Other members. Genes: INT46_008477 (A0A8H7RKI1), INT46_004151 (A0A8H7RSJ4)
